Clusters of the STRING functional association network
Organism: Segatella copri DSM 18205
Each line gives the genes, then the name.

lpxK, kdsA, EFB36853.1, kdsB, lpxB, lpxA, lpxC, lpxD, EFB35571.1, EFB35572.1, EFB35573.1, EFB35577.1, EFB35580.1, radC, EFB35582.1, EFB35583.1, trmB, EFB35667.1, EFB35668.1, EFB35454.1, EFB35278.1, EFB35279.1, EFB35280.1, EFB35281.1, miaB, EFB35284.1, EFB35285.1, EFB35286.1, EFB35287.1, EFB35288.1, EFB35290.1, EFB34965.1, EFB34966.1, EFB34937.1, EFB34938.1, EFB34939.1, EFB34561.1, waaA, EFB34145.1, EFB34032.1, EFB34069.1 -> Mixed, incl. Lipopolysaccharide biosynthesis, and ABC transporters
lpxK, kdsA, EFB36853.1, kdsB, lpxB, lpxA, lpxC, lpxD, trmB, EFB35667.1, EFB35668.1, EFB35454.1, EFB35278.1, EFB35279.1, EFB35280.1, EFB35281.1, miaB, EFB35284.1, EFB35285.1, EFB35286.1, EFB35287.1, EFB35288.1, EFB35290.1, EFB34965.1, EFB34966.1, EFB34937.1, EFB34938.1, EFB34939.1, EFB34561.1, waaA, EFB34145.1, EFB34032.1, EFB34069.1 -> Mixed, incl. Lipopolysaccharide biosynthesis, and Lipid transport
lpxK, kdsA, EFB36853.1, kdsB, lpxB, lpxA, lpxC, lpxD, EFB35454.1, EFB35285.1, EFB34937.1, EFB34938.1, EFB34939.1, EFB34561.1, waaA, EFB34145.1, EFB34032.1, EFB34069.1 -> Liposaccharide metabolic process, and Phospholipid transport
lpxK, kdsA, EFB36853.1, kdsB, lpxB, lpxA, lpxC, lpxD, EFB35285.1, EFB34561.1, waaA, EFB34145.1 -> Liposaccharide metabolic process
leuB, EFB36404.1, leuD, leuC, leuA, ilvD, ilvB, ilvN, ilvC, ilvE -> Valine, leucine and isoleucine biosynthesis
lpxB, lpxA, lpxC, lpxD, EFB34145.1 -> Lipid A biosynthesis
leuB, EFB36404.1, leuD, leuC, leuA -> Leucine metabolic process
EFB35454.1, EFB34937.1, EFB34938.1, EFB34939.1, EFB34032.1, EFB34069.1 -> Phospholipid transport, and Permease LptG/LptF-related
trmB, EFB35667.1, EFB35668.1, EFB35278.1, EFB35279.1, EFB35280.1, EFB35281.1, miaB, EFB35284.1, EFB35286.1, EFB35287.1, EFB35288.1 -> Mixed, incl. Protein kinase-like domain superfamily, and TRAM domain
EFB35278.1, EFB35279.1, EFB35280.1, EFB35281.1, miaB -> Mixed, incl. TRAM domain, and Protein kinase domain
EFB35571.1, EFB35572.1, EFB35573.1, EFB35577.1, EFB35580.1, radC, EFB35582.1, EFB35583.1 -> Mixed, incl. MPN domain, and Metallochaperone activity
queA, EFB36571.1, EFB36572.1, EFB36573.1, EFB36574.1, EFB36575.1, EFB36576.1, EFB36577.1, EFB36578.1, EFB36620.1, uppP, EFB34150.1, tgt -> Mixed, incl. Von Willebrand factor, type A, and Queuosine biosynthesis
EFB36572.1, EFB36573.1, EFB36574.1, EFB36575.1, EFB36576.1, EFB36577.1, EFB36578.1 -> Von Willebrand factor, type A, and Tetratricopeptide repeat 2
queA, EFB36571.1, EFB36620.1, uppP, EFB34150.1, tgt -> QueA, domain 1, and Acid phosphatase homologues
EFB35893.1, EFB35229.1, EFB35230.1, EFB35234.1, EFB35236.1, EFB35304.1, EFB35305.1, EFB35306.1, EFB35307.1, EFB35035.1, EFB35037.1, EFB35039.1, EFB34262.1, dprA, EFB34264.1, EFB34266.1, lepB -> Mixed, incl. Magnesium-chelatase subunit ChlI-like, and Response to virus
EFB35893.1, EFB35229.1, EFB35230.1, EFB35234.1, EFB35236.1, EFB34262.1, dprA, EFB34264.1, EFB34266.1, lepB -> Mixed, incl. Horizontal gene transfer, and Signal peptide processing
EFB35893.1, EFB35229.1, EFB35230.1, EFB35234.1, EFB35236.1 -> Mixed, incl. Subunit ChlI of Mg-chelatase, and Establishment of competence for transformation
EFB34262.1, dprA, EFB34264.1, EFB34266.1, lepB -> Mixed, incl. Signal peptide processing, and DNA recombination-mediator protein A
EFB35304.1, EFB35305.1, EFB35306.1, EFB35307.1, EFB35035.1, EFB35037.1, EFB35039.1 -> Mixed, incl. Response to virus, and Helix-hairpin-helix motif
EFB36673.1, EFB36674.1, EFB36677.1, EFB35357.1, EFB35358.1, EFB35360.1, EFB35363.1, EFB35364.1, EFB35365.1, EFB35366.1, EFB35367.1, EFB35368.1, EFB35369.1, EFB35370.1, EFB35371.1, EFB34129.1, EFB34146.1 -> Mixed, incl. ABC transporters, and Chromosome condensation
EFB35357.1, EFB35358.1, EFB35360.1, EFB35363.1, EFB35364.1, EFB35365.1, EFB35366.1, EFB35367.1, EFB35368.1, EFB35370.1, EFB35371.1, EFB34129.1 -> Mostly uncharacterized, incl. ABC 3 transport family, and Chromosome condensation
EFB35363.1, EFB35364.1, EFB35365.1, EFB35366.1, EFB35367.1, EFB35368.1, EFB34129.1 -> Mixed, incl. ABC 3 transport family, and Cilium or flagellum-dependent cell motility
EFB36673.1, EFB36674.1, EFB36677.1, EFB35369.1, EFB34146.1 -> Mixed, incl. Glycoside hydrolase/deacetylase, beta/alpha-barrel, and ABC transporter, lipoprotein release, LolD-like
EFB36603.1, EFB36604.1, EFB36605.1, EFB36607.1, EFB34471.1 -> Mixed, incl. Peptidase U32, and O-methyltransferase activity
nth, EFB36543.1, EFB36544.1, EFB36546.1, EFB36554.1, EFB36555.1, EFB36556.1, EFB36557.1, EFB36558.1, ligA, ung, xth, mutY, EFB33835.1, dacB, EFB33837.1 -> Mixed, incl. Base excision repair, and LSM domain superfamily
nth, EFB36543.1, EFB36544.1, EFB36546.1, ung, xth -> Mixed, incl. Base-excision repair, and Exodeoxyribonuclease activity
EFB36554.1, EFB36555.1, EFB36556.1, EFB36557.1, EFB36558.1, ligA -> Mixed, incl. Acetyltransferase (GNAT) family, and RuvA domain 2-like
EFB36547.1, EFB36549.1, EFB36550.1, EFB36551.1, EFB35041.1, EFB35042.1, EFB35043.1, EFB35044.1, EFB35045.1, EFB35046.1, EFB35047.1, EFB35048.1, dinB, EFB34074.1, EFB34075.1, EFB33877.1, EFB33878.1, EFB33710.1, EFB33711.1, EFB33712.1, EFB33713.1, EFB33714.1, EFB33715.1 -> Mixed, incl. Rotamase, and Metalloexopeptidase activity
EFB36547.1, EFB36549.1, EFB36550.1, EFB36551.1, EFB35041.1, EFB35042.1, EFB35043.1, EFB35044.1, EFB35045.1, EFB35046.1, EFB35047.1, EFB35048.1, dinB, EFB34074.1, EFB34075.1, EFB33877.1, EFB33878.1 -> Mixed, incl. Rotamase, and Metalloexopeptidase activity
EFB35041.1, EFB35042.1, EFB35043.1, EFB35044.1, EFB35045.1, EFB35046.1, EFB35047.1, EFB35048.1, dinB, EFB34074.1, EFB34075.1 -> Mixed, incl. Peptidyl-prolyl cis-trans isomerase, FKBP-type, N-terminal, and Metalloexopeptidase activity
EFB35044.1, EFB35045.1, EFB35046.1, EFB35047.1, EFB35048.1 -> Peptidyl-prolyl cis-trans isomerase, FKBP-type, N-terminal, and Glycosyl hydrolase family 3 C-terminal domain
EFB36547.1, EFB36549.1, EFB36550.1, EFB36551.1, EFB33877.1, EFB33878.1 -> Mixed, incl. Rotamase, and HI0933-like protein
EFB33710.1, EFB33711.1, EFB33712.1, EFB33713.1, EFB33714.1, EFB33715.1 -> Mixed, incl. Regulation of cell division, and Enoyl-(Acyl carrier protein) reductase
EFB36265.1, EFB36267.1, EFB36269.1, EFB36270.1, EFB36271.1 -> Mixed, incl. RNA 5-end processing, and Tetratricopeptide repeats
EFB36688.1, EFB36562.1, EFB36280.1, EFB36282.1, EFB36341.1, fabD, EFB35482.1, fabG, EFB35245.1, acpP, fabF, fabHA, EFB34265.1 -> Fatty acid biosynthetic process, and Biotin-binding site
EFB34500.1, EFB34501.1, EFB34502.1, EFB34503.1, EFB34504.1, EFB34505.1, EFB34506.1, EFB34507.1, EFB34508.1, EFB34509.1, EFB34510.1, EFB34511.1, EFB34512.1, EFB34513.1, EFB34514.1, alr-2, EFB34516.1, EFB34517.1, EFB34518.1, EFB34519.1, EFB34520.1, EFB34521.1, EFB34522.1, EFB34523.1, EFB34524.1, aepY, aepX, EFB34527.1, EFB34528.1, EFB34529.1, EFB34530.1, EFB34531.1 -> Mixed, incl. O-Antigen nucleotide sugar biosynthesis, and Glycosyl transferases group 1
EFB34505.1, EFB34507.1, EFB34508.1, EFB34509.1, EFB34510.1, EFB34511.1, EFB34512.1, EFB34513.1, EFB34514.1, alr-2, EFB34516.1, EFB34517.1, EFB34518.1, EFB34519.1, EFB34520.1, EFB34521.1, EFB34522.1, EFB34523.1, EFB34524.1, aepY, aepX, EFB34527.1, EFB34528.1, EFB34529.1, EFB34530.1 -> Mixed, incl. O-Antigen nucleotide sugar biosynthesis, and Glycosyl transferases group 1
EFB34514.1, alr-2, EFB34516.1, EFB34517.1, EFB34518.1, EFB34519.1, EFB34520.1, EFB34521.1, EFB34522.1, EFB34523.1, EFB34524.1, aepY, aepX -> Mixed, incl. D-Alanine metabolism, and Pyruvate
EFB34519.1, EFB34520.1, EFB34521.1, EFB34522.1, EFB34523.1 -> Mixed, incl. Polysaccharide biosynthesis protein, and Glycosyltransferase Family 4
fabD, fabG, EFB35245.1, acpP, fabF, fabHA -> Fatty acid metabolism
